cholesterol biosynthesis (plants, early side-chain reductase)

Organism: Panicum virgatum
Source: SwitchgrassCyc enzyme list, placed on PMN pathways by enzyme name (computationally predicted pathway/genome database)

Reactions in order:
1. cycloartenol + NADPH + H+ => 24(25)-dihydrocycloartenol + NADP+ (EC 1.3.1.72; RXN-4282)
   no enzyme is linked to this step in the database
2. 24(25)-dihydrocycloartenol + 6 ferrocytochrome b5 + 3 dioxygen + 5 H+ => (3β,9β)-4α-demethyl-4α-carboxy-9,19-cyclolanost-3-ol + 6 ferricytochrome b5 + 4 H2O (EC 1.14.18.9; RXN-20433)
   no enzyme is linked to this step in the database
3. (3β,9β)-4α-demethyl-4α-carboxy-9,19-cyclolanost-3-ol + NAD+ => 31-norcycloartanone + NADH + CO2 (EC 1.1.1.418; RXN-20434)
   no enzyme is linked to this step in the database
4. 31-norcycloartanone + NADPH + H+ => 31-norcycloartanol + NADP+ (EC 1.1.1.270; RXN-20435)
   no enzyme is linked to this step in the database
5. 31-norcycloartanol => 4α,14α-dimethyl-cholesta-8-enol (EC 5.5.1.9; RXN-20436)
   no enzyme is linked to this step in the database
6. 4α,14α-dimethyl-cholesta-8-enol + 3 dioxygen + 3 reduced [NADPH-hemoprotein reductase] => 4α-methyl-cholesta-8,14-dienol + formate + 4 H2O + 3 oxidized [NADPH-hemoprotein reductase] + H+ (EC 1.14.14.154; RXN-20438)
   no enzyme is linked to this step in the database
7. 4α-methyl-cholesta-8,14-dienol + NADPH + H+ => 4α-methyl-cholesta-8-enol + NADP+ (EC 1.3.1.70; RXN-20439)
   no enzyme is linked to this step in the database
8. 4α-methyl-cholesta-8-enol <=> 4α-methyl-5α-cholest-7-en-3β-ol (EC 5.3.3.5; RXN-4286)
   no enzyme is linked to this step in the database
9. 4α-methyl-5α-cholest-7-en-3β-ol + 6 ferrocytochrome b5 + 3 dioxygen + 5 H+ => 4α-carboxy-5α-cholest-7-en-3β-ol + 6 ferricytochrome b5 + 4 H2O (EC 1.14.18.M9; RXN-20440)
   no enzyme is linked to this step in the database
10. 4α-carboxy-5α-cholest-7-en-3β-ol + NAD+ => lathosterone + NADH + CO2 (EC 1.1.1.418; RXN-20441)
   no enzyme is linked to this step in the database
11. lathosterone + NADPH + H+ => lathosterol + NADP+ (EC 1.1.1.270; RXN-20442)
   no enzyme is linked to this step in the database
12. lathosterol + 2 ferrocytochrome b5 + dioxygen + 2 H+ => 7-dehydrocholesterol + 2 ferricytochrome b5 + 2 H2O (EC 1.14.19.20; 1.14.21.6-RXN)
   no enzyme is linked to this step in the database
13. 7-dehydrocholesterol + NADPH + H+ => cholesterol + NADP+ (EC 1.3.1.21; RXN66-323)
   enzyme: 7-dehydrocholesterol reductase, encoded by Pavir.1NG168600, Pavir.1KG248000

Genes (2): Pavir.1NG168600, Pavir.1KG248000

Identifier: PWY18C3-1
Pathway class: Sterol Biosynthesis
Linked pathways: cycloartenol -> cycloartenol biosynthesis; cholesterol -> solasodine and soladulcidine biosynthesis
Expected taxonomic range: Viridiplantae
Expected taxonomic range: Viridiplantae
References: PMID 4207200, 10852933, 25556315, 11393511, 20935049, 11125077, 11519011, 12692338, 12226510, 23717318, 17157337, 16298403, 23788733, 22180624, 17090106, 23473422, 21902244, 26671544, 26276843, 8031136, 21147141, 26876023, 28005066, 25217510

Summary (from the reference record of this pathway):
Until recently the biosynthesis of cholesterol in plants was poorly understood and only a few enzymes involved in this pathway had been characterized [PMID 25217510]. On the other hand, this pathway has been elucidated in much more detail in animals (see for instance superpathway of cholesterol biosynthesis) [PMID 21902244]. Cholesterol has been found in plants at much lower concentrations than in animals, i.e. 1-2% of the total sterols but can accumulate to significant higher levels in Solanaceae. The more prominent sterols in plants, which have been investigated in more detail are the phytosterols (C24-alkylsterols), (see phytosterol biosynthesis (plants)). The observation that cholesterol level and steroidal glycoalkaloid biosynthesis in potato appeared to be connected confirmed previous results and laid the foundation to studies that implicated the involvement of cholesterol in the biosynthesis of steroidal glycoalkaloids [PMID 23473422]. Because of their adverse effects in human diet steroidal glycoalkaloids are considered a health threat [PMID 17090106], a fact which in view of the advantageous pharmaceutical properties of steroidal glycoalkaloids resulted in considerable efforts to elucidate the underlying pathways of cholesterol, α-tomatine in tomato (see solasodine and soladulcidine biosynthesis, α-tomatine biosynthesis) [PMID 22180624, 23788733] and α-chaconine and α-solanine in potato (see α-solanine/α-chaconine biosynthesis) [PMID 16298403, 17157337]. Furthermore, cholesterol is an important component of membranes and protective surface layers and gives rise to phytoecdysteroids [PMID 11393511, 25556315]. The finding that cholesterol is usually present in plants in only diminutive amounts but rises to significant higher levels in members of the Solaneceae family suggests that the biosynthesis of cholesterol in those species might be distinct from that of other plants. For instance, in Nicotiana benthamiana the level of cholesterol reaches up to 12% of the total sterols in this plant [PMID 26671544]. The cholesterol biosynthetic pathway is the gateway to various steroids and vitamins, e.g. vitamin D3 (see vitamin D3 biosynthesis) [PMID 23717318]. Metabolic intermediates such as cycloartenol and desmosterol are branching points that either give way to plant C-24 alkylsterols (see phytosterol biosynthesis (plants)) or cholesterol. That depends on the activity of basically two enzymes competing for those substrates, i.e. the sterol C-24 methyltransferase 1 which steers the flux of carbon towards C-24 alkylsterols and in doing so lowers cholesterol biosynthesis [PMID 10852933, 12226510, 12692338] and the sterol side chain reductase (SSR2) which has been shown to form respective precursor and cholesterol by reducing the side chain of cycloartenol and desmosterol [PMID 25217510]. Using the human 24-dehydrocholesterol reductase (DHCR24) [PMID 11519011] as probe and performing an blast against the potato unigene database [PMID 11125077] and the tomato database [PMID 20935049] resulted in the identification of cDNA's (SSR2s) which encoded sterol side chain reductases in potato and tomato able to carry out the reduction of cycloartenol to form cycloartanol and desmosterol to yield cholesterol, respectively [PMID 25217510]. The SSR2 cDNA of tomato was then used in a similar fashion to identify the entire set of cholesterogenesis genes in Solanum lycopersicum and Nicotiana benthamiana, and translating this information into the reaction sequence required for the biosynthesis of cholesterol in plants [PMID 28005066, 26876023]. It was found that the catalyzing proteins of this pathway often are promiscuous and are active in related pathways such as phytosterol biosynthesis (plants) as well. This is in accordance with the evolutionary 'patchwork' hypothesis, proposing that ancestral enzymes with low substrate specificity develop narrower specificities through duplication and diversification over time, which eventually result in the genesis of new pathways with enzymes of new catalytic properties [PMID 4207200, 26276843]. This is exemplified by the C4-demethylation complex formed by sterol methyl oxidases (SMO's), 3β-hydroxysteroid dehydrogenase/C4-decarboxylase (3βHSD), and 3-oxosteroid reductase (SDR) [PMID 8031136, 21902244, 21147141]. In the cholesterol biosynthesis (plants) the tomato and Nicotiana benthamiana SMO3 and 4 encoded proteins have been found to be specific for this pathway, whereas the SMO1 and 2 encoded proteins are catalyzing reactions in the phytosterol biosynthesis (plants). Since both groups of SMO's are in a multi-enzyme complex with the promiscuous 3βHSD and SDR encoded proteins, the specificity of the SMO's determines in what pathway, cholesterol biosynthesis (plants) or phytosterol biosynthesis (plants), those enzyme complexes operate [PMID 28005066, 26876023].
